Organism: Zea mays
Source: MapMan bin assignment (MapMan store resource 537)

Component GCN5/ADA4 (1):
LOC542030

Component ADA2 (2):
LOC542031, LOC542677

Component ADA3 (3):
- LOC103629278 (uncharacterized LOC103629278)
- LOC103637325 (uncharacterized LOC103637325)
- LOC103650763 (uncharacterized LOC103650763)

Component SGF29 (1):
LOC100273149

MapMan bin: RNA biosynthesis > RNA polymerase II-dependent transcription > transcription co-activation > SAGA complex > HAT histone acetyltransferase module
Identifier: 15.3.4.3.1
Parent bin: RNA biosynthesis > RNA polymerase II-dependent transcription > transcription co-activation > SAGA complex
Child terms with annotated genes: RNA biosynthesis > RNA polymerase II-dependent transcription > transcription co-activation > SAGA complex > HAT histone acetyltransferase module > component GCN5/ADA4 (1); RNA biosynthesis > RNA polymerase II-dependent transcription > transcription co-activation > SAGA complex > HAT histone acetyltransferase module > component ADA2 (2); RNA biosynthesis > RNA polymerase II-dependent transcription > transcription co-activation > SAGA complex > HAT histone acetyltransferase module > component ADA3 (3); RNA biosynthesis > RNA polymerase II-dependent transcription > transcription co-activation > SAGA complex > HAT histone acetyltransferase module > component SGF29 (1)
